Organism: Quercus lobata
Source: MapMan bin assignment (PLAZA 5.0)

Genes assigned to this bin (1):
- LOC115983735 (Phosphatidylinositol N-acetylglucosaminyltransferase, GPI19/PIG-P subunit)

MapMan bin: Protein modification > lipidation > glycophosphatidylinositol (GPI) anchor addition > GPI pre-assembly > GPI N-acetylglucosamine transferase complex > component PIG-P
Identifier: 18.3.4.1.1.4
Parent bin: Protein modification > lipidation > glycophosphatidylinositol (GPI) anchor addition > GPI pre-assembly > GPI N-acetylglucosamine transferase complex
